EMBL GEMs Mycobacterium sinense JDM601: Transport, Inner Membrane
Organism: Mycobacterium sinense JDM601
72 reactions and 18 genes.
The model file names no subsystems; reactions are grouped by the subsystem or pathway that their identifiers have in BiGG, VMH, KEGG or MetaCyc, so a group may be only a fragment of its pathway.

- 1,2-Diacyl-sn-glycerol (dioctadecanoyl, n-C18:0) [periplasm] => 1,2-Diacyl-sn-glycerol (dioctadecanoyl, n-C18:0) [cytosol]. 1,2 diacylglycerol transport via flipping (periplasm to cytoplasm, n-C18:0), no gene assigned.
- 2-tetradec-7-enoyl-sn-glycerol 3-phosphate [periplasm] => 2-tetradec-7-enoyl-sn-glycerol 3-phosphate [cytosol]. 2-Acyl-sn-glycero-3-phosphatidate (n-C14:1) transporter via facilitated diffusion (periplasm), no gene assigned.
- 2-Acyl-sn-glycero-3-phosphoethanolamine (n-C12:0) [periplasm] => 2-Acyl-sn-glycero-3-phosphoethanolamine (n-C12:0) [cytosol]. 2-Acyl-sn-glycero-3-phosphoethanolamine (n-C12:0) transporter via facilitated diffusion (periplasm), no gene assigned.
- 2-Acyl-sn-glycero-3-phosphoethanolamine (n-C14:0) [periplasm] => 2-Acyl-sn-glycero-3-phosphoethanolamine (n-C14:0) [cytosol]. 2-Acyl-sn-glycero-3-phosphoethanolamine (n-C14:0) transporter via facilitated diffusion (periplasm), no gene assigned.
- 2-Acyl-sn-glycero-3-phosphoethanolamine (n-C14:1) [periplasm] => 2-Acyl-sn-glycero-3-phosphoethanolamine (n-C14:1) [cytosol]. 2-Acyl-sn-glycero-3-phosphoethanolamine (n-C14:1) transporter via facilitated diffusion (periplasm), no gene assigned.
- 2-Acyl-sn-glycero-3-phosphoethanolamine (n-C16:0) [periplasm] => 2-Acyl-sn-glycero-3-phosphoethanolamine (n-C16:0) [cytosol]. 2-Acyl-sn-glycero-3-phosphoethanolamine (n-C16:0) transporter via facilitated diffusion (periplasm), no gene assigned.
- 2-Acyl-sn-glycero-3-phosphoethanolamine (n-C16:1) [periplasm] => 2-Acyl-sn-glycero-3-phosphoethanolamine (n-C16:1) [cytosol]. 2-Acyl-sn-glycero-3-phosphoethanolamine (n-C16:1) transporter via facilitated diffusion (periplasm), no gene assigned.
- 2-Acyl-sn-glycero-3-phosphoethanolamine (n-C18:0) [periplasm] => 2-Acyl-sn-glycero-3-phosphoethanolamine (n-C18:0) [cytosol]. 2-Acyl-sn-glycero-3-phosphoethanolamine (n-C18:0) transporter via facilitated diffusion (periplasm), no gene assigned.
- 2-Acyl-sn-glycero-3-phosphoethanolamine (n-C18:1) [periplasm] => 2-Acyl-sn-glycero-3-phosphoethanolamine (n-C18:1) [cytosol]. 2-Acyl-sn-glycero-3-phosphoethanolamine (n-C18:1) transporter via facilitated diffusion (periplasm), no gene assigned.
- 2-Acyl-sn-glycero-3-phosphoglycerol (n-C12:0) [periplasm] => 2-Acyl-sn-glycero-3-phosphoglycerol (n-C12:0) [cytosol]. 2-Acyl-sn-glycero-3-phosphoglycerol (n-C12:0) transporter via facilitated diffusion (periplasm), no gene assigned.
- 2-Acyl-sn-glycero-3-phosphoglycerol (n-C14:0) [periplasm] => 2-Acyl-sn-glycero-3-phosphoglycerol (n-C14:0) [cytosol]. 2-Acyl-sn-glycero-3-phosphoglycerol (n-C14:0) transporter via facilitated diffusion (periplasm), no gene assigned.
- 2-Acyl-sn-glycero-3-phosphoglycerol (n-C14:1) [periplasm] => 2-Acyl-sn-glycero-3-phosphoglycerol (n-C14:1) [cytosol]. 2-Acyl-sn-glycero-3-phosphoglycerol (n-C14:1) transporter via facilitated diffusion (periplasm), no gene assigned.
- 2-Acyl-sn-glycero-3-phosphoglycerol (n-C16:0) [periplasm] => 2-Acyl-sn-glycero-3-phosphoglycerol (n-C16:0) [cytosol]. 2-Acyl-sn-glycero-3-phosphoglycerol (n-C16:0) transporter via facilitated diffusion (periplasm), no gene assigned.
- 2-Acyl-sn-glycero-3-phosphoglycerol (n-C16:1) [periplasm] => 2-Acyl-sn-glycero-3-phosphoglycerol (n-C16:1) [cytosol]. 2-Acyl-sn-glycero-3-phosphoglycerol (n-C16:1) transporter via facilitated diffusion (periplasm), no gene assigned.
- 2-Acyl-sn-glycero-3-phosphoglycerol (n-C18:0) [periplasm] => 2-Acyl-sn-glycero-3-phosphoglycerol (n-C18:0) [cytosol]. 2-Acyl-sn-glycero-3-phosphoglycerol (n-C18:0) transporter via facilitated diffusion (periplasm), no gene assigned.
- 2-Acyl-sn-glycero-3-phosphoglycerol (n-C18:1) [periplasm] => 2-Acyl-sn-glycero-3-phosphoglycerol (n-C18:1) [cytosol]. 2-Acyl-sn-glycero-3-phosphoglycerol (n-C18:1) transporter via facilitated diffusion (periplasm), no gene assigned.
- H+ [periplasm] + 4-Hydroxyphenylacetate [periplasm] => H+ [cytosol] + 4-Hydroxyphenylacetate [cytosol]. 4 hydroxyphenylacetate transport in via proton symport periplasm, encoded by WP_013829256.1 or WP_049792849.1.
- ATP [cytosol] + H2O [cytosol] + Butanesulfonate [periplasm] => ADP [cytosol] + Butanesulfonate [cytosol] + H+ [cytosol] + Phosphate [cytosol]. Butanesulfonate transport via ABC system (periplasm), encoded by WP_013829252.1 and WP_013829253.1 and WP_013829254.1.
- Butyrate (n-C4:0) [periplasm] + H+ [periplasm] <=> Butyrate (n-C4:0) [cytosol] + H+ [cytosol]. Butyrate transport via proton symport, reversible (periplasm), encoded by WP_041318403.1.
- ATP [cytosol] + H2O [cytosol] + Calcium [periplasm] => ADP [cytosol] + Calcium [cytosol] + H+ [cytosol] + Phosphate [cytosol]. Calcium transport via ABC system (periplasm) (EC 3.6.3.8), encoded by WP_041319559.1.
- CO2 [periplasm] <=> CO2 [cytosol]. CO2 transporter via diffusion (periplasm), spontaneous (no gene).
- D-Carnitine [periplasm] + H+ [periplasm] <=> D-Carnitine [cytosol] + H+ [cytosol]. D-carnitine outward transport (H+ antiport), encoded by WP_013828363.1.
- L-Carnitine [periplasm] + H+ [periplasm] <=> L-Carnitine [cytosol] + H+ [cytosol]. L-carnitine outward transport (H+ antiport), encoded by WP_013828363.1.
- ATP [cytosol] + H2O [cytosol] + Crotonobetaine [periplasm] => ADP [cytosol] + Crotonobetaine [cytosol] + H+ [cytosol] + Phosphate [cytosol]. Crotonobetaine transport via ABC system (periplasm), no gene assigned.
- Crotonobetaine [periplasm] + H+ [periplasm] <=> Crotonobetaine [cytosol] + H+ [cytosol]. Cronobetaine outward transport (H+ antiport), encoded by WP_013828363.1.
- Ethanol [periplasm] <=> Ethanol [cytosol]. Ethanol reversible transport via diffusion (periplasm), spontaneous (no gene).
- GTP [cytosol] + H2O [cytosol] + Fe2+ [periplasm] => Fe2+ [cytosol] + GDP [cytosol] + H+ [cytosol] + Phosphate [cytosol]. Iron (II) transport via ABC system (GTP) (periplasm), encoded by WP_013828493.1.
- GTP [cytosol] + H2O [cytosol] + Fe3+ [periplasm] => Fe3+ [cytosol] + GDP [cytosol] + H+ [cytosol] + Phosphate [cytosol]. Iron (III) transport via ABC system (GTP) (periplasm), encoded by WP_013828493.1.
- ATP [cytosol] + Enterochelin [cytosol] + H2O [cytosol] => ADP [cytosol] + H+ [cytosol] + Phosphate [cytosol] + Enterochelin [periplasm]. Enterochelin transport2 via ABC system periplasm, encoded by WP_013827767.1.
- Enterochelin [cytosol] + H+ [periplasm] => H+ [cytosol] + Enterochelin [periplasm]. Enterochelin transport (secretion), encoded by WP_013827757.1.
- D-Galactose [periplasm] + H+ [periplasm] => D-Galactose [cytosol] + H+ [cytosol]. D-galactose transport in via proton symport (periplasm), encoded by WP_049792878.1.
- D-Glucose [periplasm] + H+ [periplasm] => D-Glucose [cytosol] + H+ [cytosol]. D-glucose transport in via proton symport (periplasm), encoded by WP_049792878.1.
- ATP [cytosol] + H2O [cytosol] + L-Glutamine [periplasm] => ADP [cytosol] + L-Glutamine [cytosol] + H+ [cytosol] + Phosphate [cytosol]. L-glutamine transport via ABC system (periplasm) (EC 3.6.3.21), encoded by WP_013831239.1 and WP_013831240.1.
- Glycine betaine [periplasm] + H+ [periplasm] => Glycine betaine [cytosol] + H+ [cytosol]. Glycine betaine transport via proton symport (periplasm), encoded by WP_013828363.1.
- Glycerol [cytosol] <=> Glycerol [periplasm]. Glycerol transport via channel (periplasm), spontaneous (no gene).
- H2O [periplasm] <=> H2O [cytosol]. H2O transport via diffusion (periplasm), spontaneous (no gene).
- H+ [periplasm] + Hexanoate (n-C6:0) [periplasm] <=> H+ [cytosol] + Hexanoate (n-C6:0) [cytosol]. Hexanoate transport via proton symport, reversible (periplasm), encoded by WP_041318403.1.
- H+ [periplasm] + L-Isoleucine [periplasm] <=> H+ [cytosol] + L-Isoleucine [cytosol]. L-isoleucine reversible transport via proton symport (periplasm), no gene assigned.
- ATP [cytosol] + H2O [cytosol] + Isethionic acid [periplasm] => ADP [cytosol] + H+ [cytosol] + Isethionic acid [cytosol] + Phosphate [cytosol]. Isethionate transport via ABC system (periplasm), encoded by WP_013829252.1 and WP_013829253.1 and WP_013829254.1.
- H+ [periplasm] + Lactose [periplasm] <=> H+ [cytosol] + Lactose [cytosol]. Lactose transport via proton symport (periplasm), no gene assigned.
- ATP [cytosol] + H2O [cytosol] + L-Lysine [periplasm] => ADP [cytosol] + H+ [cytosol] + L-Lysine [cytosol] + Phosphate [cytosol]. L-lysine transport via ABC system (periplasm) (EC 3.6.3.21), encoded by WP_013831239.1 and WP_013831240.1.
- Methanol [periplasm] <=> Methanol [cytosol]. Methanol reversible transport via diffusion (periplasm), spontaneous (no gene).
- H+ [periplasm] + Mn2+ [periplasm] => H+ [cytosol] + Mn2+ [cytosol]. Manganese (Mn+2) transport in via proton symport (periplasm), encoded by WP_041317201.1.
- H+ [periplasm] + Nitrate [periplasm] => H+ [cytosol] + Nitrate [cytosol]. Nitrate transport in via proton symport (periplasm), no gene assigned.
- Formate [cytosol] + Oxalate [periplasm] <=> Oxalate [cytosol] + Formate [periplasm]. Oxalate:Formate antiporter (periplasm), no gene assigned.
- ATP [cytosol] + H2O [cytosol] + 1,2-ditetradec-7-enoyl-sn-glycerol 3-phosphate [cytosol] => ADP [cytosol] + H+ [cytosol] + Phosphate [cytosol] + 1,2-ditetradec-7-enoyl-sn-glycerol 3-phosphate [periplasm]. Phosphatidate transport via ABC system (n-C14:1, periplasm), encoded by WP_013827767.1 or WP_013828177.1 or WP_049792844.1.
- ATP [cytosol] + H2O [cytosol] + 1,2-dioctadecanoyl-sn-glycerol 3-phosphate [cytosol] => ADP [cytosol] + H+ [cytosol] + Phosphate [cytosol] + 1,2-dioctadecanoyl-sn-glycerol 3-phosphate [periplasm]. Phosphatidate transport via ABC system (n-C18:0, periplasm), encoded by WP_013827767.1 or WP_013828177.1 or WP_049792844.1.
- ATP [cytosol] + H2O [cytosol] + Phosphatidylethanolamine (didodecanoyl, n-C12:0) [cytosol] => ADP [cytosol] + H+ [cytosol] + Phosphate [cytosol] + Phosphatidylethanolamine (didodecanoyl, n-C12:0) [periplasm]. Phosphatidylethanolamine transport via ABC system (n-C12:0, periplasm), encoded by WP_013827767.1 or WP_013828177.1 or WP_013828178.1 or WP_049792844.1.
- ATP [cytosol] + H2O [cytosol] + Phosphatidylethanolamine (ditetradecanoyl, n-C14:0) [cytosol] => ADP [cytosol] + H+ [cytosol] + Phosphate [cytosol] + Phosphatidylethanolamine (ditetradecanoyl, n-C14:0) [periplasm]. Phosphatidylethanolamine transport via ABC system (n-C14:0, periplasm), encoded by WP_013827767.1 or WP_013828177.1 or WP_049792844.1.
- ATP [cytosol] + H2O [cytosol] + Phosphatidylethanolamine (ditetradec-7-enoyl, n-C14:1) [cytosol] => ADP [cytosol] + H+ [cytosol] + Phosphate [cytosol] + Phosphatidylethanolamine (ditetradec-7-enoyl, n-C14:1) [periplasm]. Phosphatidylethanolamine transport via ABC system (n-C14:1, periplasm), encoded by WP_013827767.1 or WP_013828177.1 or WP_049792844.1.
- ATP [cytosol] + H2O [cytosol] + Phosphatidylethanolamine (dihexadecanoyl, n-C16:0) [cytosol] => ADP [cytosol] + H+ [cytosol] + Phosphate [cytosol] + Phosphatidylethanolamine (dihexadecanoyl, n-C16:0) [periplasm]. Phosphatidylethanolamine transport via ABC system (n-C16:0, periplasm), encoded by WP_013827767.1 or WP_013828177.1 or WP_013828178.1 or WP_049792844.1.
- ATP [cytosol] + H2O [cytosol] + Phosphatidylethanolamine (dihexadec-9enoyl, n-C16:1) [cytosol] => ADP [cytosol] + H+ [cytosol] + Phosphate [cytosol] + Phosphatidylethanolamine (dihexadec-9enoyl, n-C16:1) [periplasm]. Phosphatidylethanolamine transport via ABC system (n-C16:1, periplasm), encoded by WP_013827767.1 or WP_013828177.1 or WP_013828178.1 or WP_049792844.1.
- ATP [cytosol] + H2O [cytosol] + Phosphatidylethanolamine (dioctadecanoyl, n-C18:0) [cytosol] => ADP [cytosol] + H+ [cytosol] + Phosphate [cytosol] + Phosphatidylethanolamine (dioctadecanoyl, n-C18:0) [periplasm]. Phosphatidylethanolamine transport via ABC system (n-C18:0, periplasm), encoded by WP_013827767.1 or WP_013828177.1 or WP_013828178.1 or WP_049792844.1.
- ATP [cytosol] + H2O [cytosol] + Phosphatidylethanolamine (dioctadec-11-enoyl, n-C18:1) [cytosol] => ADP [cytosol] + H+ [cytosol] + Phosphate [cytosol] + Phosphatidylethanolamine (dioctadec-11-enoyl, n-C18:1) [periplasm]. Phosphatidylethanolamine transport via ABC system (n-C18:1, periplasm), encoded by WP_013827767.1 or WP_013828177.1 or WP_013828178.1 or WP_049792844.1.
- ATP [cytosol] + H2O [cytosol] + Phosphatidylglycerol (didodecanoyl, n-C12:0) [cytosol] => ADP [cytosol] + H+ [cytosol] + Phosphate [cytosol] + Phosphatidylglycerol (didodecanoyl, n-C12:0) [periplasm]. Phosphatidylglycerol transport via ABC system (n-C12:0, periplasm), encoded by WP_013827767.1 or WP_013828177.1 or WP_049792844.1.
- ATP [cytosol] + H2O [cytosol] + Phosphatidylglycerol (ditetradecanoyl, n-C14:0) [cytosol] => ADP [cytosol] + H+ [cytosol] + Phosphate [cytosol] + Phosphatidylglycerol (ditetradecanoyl, n-C14:0) [periplasm]. Phosphatidylglycerol transport via ABC system (n-C14:0, periplasm), encoded by WP_013827767.1 or WP_013828177.1 or WP_049792844.1.
- ATP [cytosol] + H2O [cytosol] + Phosphatidylglycerol (ditetradec-7-enoyl, n-C14:1) [cytosol] => ADP [cytosol] + H+ [cytosol] + Phosphate [cytosol] + Phosphatidylglycerol (ditetradec-7-enoyl, n-C14:1) [periplasm]. Phosphatidylglycerol transport via ABC system (n-C14:1, periplasm), encoded by WP_013827767.1 or WP_013828177.1 or WP_049792844.1.
- ATP [cytosol] + H2O [cytosol] + Phosphatidylglycerol (dihexadecanoyl, n-C16:0) [cytosol] => ADP [cytosol] + H+ [cytosol] + Phosphate [cytosol] + Phosphatidylglycerol (dihexadecanoyl, n-C16:0) [periplasm]. Phosphatidylglycerol transport via ABC system (n-C16:0, periplasm), encoded by WP_013827767.1 or WP_013828177.1 or WP_049792844.1.
- ATP [cytosol] + H2O [cytosol] + Phosphatidylglycerol (dihexadec-9-enoyl, n-C16:1) [cytosol] => ADP [cytosol] + H+ [cytosol] + Phosphate [cytosol] + Phosphatidylglycerol (dihexadec-9-enoyl, n-C16:1) [periplasm]. Phosphatidylglycerol transport via ABC system (n-C16:1, periplasm), encoded by WP_013827767.1 or WP_013828177.1 or WP_049792844.1.
- ATP [cytosol] + H2O [cytosol] + Phosphatidylglycerol (dioctadecanoyl, n-C18:0) [cytosol] => ADP [cytosol] + H+ [cytosol] + Phosphate [cytosol] + Phosphatidylglycerol (dioctadecanoyl, n-C18:0) [periplasm]. Phosphatidylglycerol transport via ABC system (n-C18:0, periplasm), encoded by WP_013827767.1 or WP_013828177.1 or WP_049792844.1.
- ATP [cytosol] + H2O [cytosol] + Phosphatidylglycerol (dioctadec-11-enoyl, n-C18:1) [cytosol] => ADP [cytosol] + H+ [cytosol] + Phosphate [cytosol] + Phosphatidylglycerol (dioctadec-11-enoyl, n-C18:1) [periplasm]. Phosphatidylglycerol transport via ABC system (n-C18:1, periplasm), encoded by WP_013827767.1 or WP_013828177.1 or WP_049792844.1.
- ATP [cytosol] + H2O [cytosol] + Phosphatidylglycerophosphate (didodecanoyl, n-C12:0) [cytosol] => ADP [cytosol] + H+ [cytosol] + Phosphate [cytosol] + Phosphatidylglycerophosphate (didodecanoyl, n-C12:0) [periplasm]. Phosphatidylglycerophosphate transport via ABC system (n-C12:0, periplasm), encoded by WP_013827767.1 or WP_013828177.1 or WP_013828178.1 or WP_049792844.1.
- ATP [cytosol] + H2O [cytosol] + Phosphatidylglycerophosphate (ditetradecanoyl, n-C14:0) [cytosol] => ADP [cytosol] + H+ [cytosol] + Phosphate [cytosol] + Phosphatidylglycerophosphate (ditetradecanoyl, n-C14:0) [periplasm]. Phosphatidylglycerophosphate transport via ABC system (n-C14:0, periplasm), encoded by WP_013827767.1 or WP_013828177.1 or WP_049792844.1.
- ATP [cytosol] + H2O [cytosol] + Phosphatidylglycerophosphate (dihexadecanoyl, n-C16:0) [cytosol] => ADP [cytosol] + H+ [cytosol] + Phosphate [cytosol] + Phosphatidylglycerophosphate (dihexadecanoyl, n-C16:0) [periplasm]. Phosphatidylglycerophosphate transport via ABC system (n-C16:0, periplasm), encoded by WP_013827767.1 or WP_013828177.1 or WP_013828178.1 or WP_049792844.1.
- ATP [cytosol] + H2O [cytosol] + Phosphatidylglycerophosphate (dihexadec-9-enoyl, n-C16:1) [cytosol] => ADP [cytosol] + H+ [cytosol] + Phosphate [cytosol] + Phosphatidylglycerophosphate (dihexadec-9-enoyl, n-C16:1) [periplasm]. Phosphatidylglycerophosphate transport via ABC system (n-C16:1, periplasm), encoded by WP_013827767.1 or WP_013828177.1 or WP_013828178.1 or WP_049792844.1.
- ATP [cytosol] + H2O [cytosol] + Phosphatidylglycerophosphate (dioctadec-11-enoyl, n-C18:1) [cytosol] => ADP [cytosol] + H+ [cytosol] + Phosphate [cytosol] + Phosphatidylglycerophosphate (dioctadec-11-enoyl, n-C18:1) [periplasm]. Phosphatidylglycerophosphate transport via ABC system (n-C18:1, periplasm), encoded by WP_013827767.1 or WP_013828177.1 or WP_013828178.1 or WP_049792844.1.
- ATP [cytosol] + H2O [cytosol] + Protoheme [cytosol] => ADP [cytosol] + H+ [cytosol] + Phosphate [cytosol] + Protoheme [periplasm]. Protoheme transport via ABC system (periplasm) (EC 3.6.3.41), no gene assigned.
- Sodium [periplasm] + Propionate (n-C3:0) [periplasm] => Sodium [cytosol] + Propionate (n-C3:0) [cytosol]. Na+/Propionate symporter (periplasm), no gene assigned.
- H+ [periplasm] + L-Proline [periplasm] <=> H+ [cytosol] + L-Proline [cytosol]. L-proline reversible transport via proton symport (periplasm), encoded by WP_013828363.1.
- ATP [cytosol] + H2O [cytosol] + Salmochelin-S4 [cytosol] => ADP [cytosol] + H+ [cytosol] + Phosphate [cytosol] + Salmochelin-S4 [periplasm]. Salmochelin S4 transport via ABC system periplasm, encoded by WP_013827767.1.
- ATP [cytosol] + H2O [cytosol] + Taurine [periplasm] => ADP [cytosol] + H+ [cytosol] + Phosphate [cytosol] + Taurine [cytosol]. Taurine transport via ABC system (periplasm) (EC 3.6.3.36), encoded by WP_013829252.1 and WP_013829253.1 and WP_013829254.1.
- H+ [periplasm] + 4-Hydroxybenzoate [periplasm] <=> 4-Hydroxybenzoate [cytosol] + H+ [cytosol]. UHBZ1t LPAREN pp RPAREN, no gene assigned.